# Lipid metabolism > phytosterol biosynthesis

Organism: Oryza sativa ssp. indica
Source: MapMan bin assignment (PLAZA 5.0)

Lipid metabolism > phytosterol biosynthesis > plant sterol pathway (24):
- OsR498G0100014200.01
- OsR498G0100119100.01
- OsR498G0100395200.01
- OsR498G0100397000.01
- OsR498G0100916600.01
- OsR498G0202839100.01
- OsR498G0203573900.01
- OsR498G0203756600.01
- OsR498G0305188900.01
- OsR498G0307243400.01
- OsR498G0510002400.01
- OsR498G0510845300.01
- OsR498G0510845900.01
- OsR498G0510846700.01
- OsR498G0612637600.01
- OsR498G0713721600.01
- OsR498G0714250500.01
- OsR498G0714252700.01
- OsR498G0714593700.01
- OsR498G0714594100.01
- OsR498G1018649200.01
- OsR498G1119857600.01
- OsR498G1119882100.01
- OsR498G1120251900.01

Lipid metabolism > phytosterol biosynthesis > phytosterol C4-demethylation complex (10):
OsR498G0305096200.01, OsR498G0306150300.01, OsR498G0306152100.01, OsR498G0307046100.01, OsR498G0713358100.01, OsR498G0713594700.01, OsR498G1018836900.01, OsR498G1019133100.01, OsR498G1120776600.01, OsR498G1222163000.01

Lipid metabolism > phytosterol biosynthesis > phytosterol glycosylation (4):
OsR498G0102404900.01 OsR498G0407512200.01 OsR498G0407513000.01 OsR498G0714118700.01

Lipid metabolism > phytosterol biosynthesis > phytosterol esterification (4):
OsR498G0101661700.01, OsR498G0407920300.01, OsR498G0408776400.01, OsR498G0714511600.01

Lipid metabolism > phytosterol biosynthesis > phytosterol homeostasis (1):
- OsR498G0306718200.01

Identifier: 5.5
Parent bin: Lipid metabolism
Child terms with annotated genes: Lipid metabolism > phytosterol biosynthesis > plant sterol pathway (24); Lipid metabolism > phytosterol biosynthesis > phytosterol C4-demethylation complex (10); Lipid metabolism > phytosterol biosynthesis > phytosterol glycosylation (4); Lipid metabolism > phytosterol biosynthesis > phytosterol esterification (4); Lipid metabolism > phytosterol biosynthesis > phytosterol homeostasis (1)
